Tetrahydrofolate biosynthesis in Tardibacter chloracetimidivorans

Class: Cofactor biosynthesis. Proteins placed by automatic annotation (unreviewed entries).

Sub-pathway: 2-amino-4-hydroxy-6-hydroxymethyl-7,8-dihydropteridine diphosphate from 7,8-dihydroneopterin triphosphate
Step 3 of 4: dihydroneopterin aldolase (EC 4.1.2.25). Genes: BSL82_15400 (A0A1L3ZXZ4)
  7,8-dihydroneopterin = 6-hydroxymethyl-7,8-dihydropterin + glycolaldehyde [RHEA:10540]

Sub-pathway: 7,8-dihydrofolate from 2-amino-4-hydroxy-6-hydroxymethyl-7,8-dihydropteridine diphosphate and 4-aminobenzoate
Step 2 of 2: tetrahydrofolate synthase (EC 6.3.2.17); dihydrofolate synthase (EC 6.3.2.12). Genes: BSL82_14665 (A0A1L3ZXL6)
  (6S)-5,6,7,8-tetrahydrofolyl-(gamma-L-Glu)(n) + L-glutamate + ATP = (6S)-5,6,7,8-tetrahydrofolyl-(gamma-L-Glu)(n+1) + ADP + phosphate + H(+) [RHEA:10580]
  7,8-dihydropteroate + L-glutamate + ATP = 7,8-dihydrofolate + ADP + phosphate + H(+) [RHEA:23584]
  10-formyltetrahydrofolyl-(gamma-L-Glu)(n) + L-glutamate + ATP = 10-formyltetrahydrofolyl-(gamma-L-Glu)(n+1) + ADP + phosphate + H(+) [RHEA:51904]
  (6R)-5,10-methylenetetrahydrofolyl-(gamma-L-Glu)(n) + L-glutamate + ATP = (6R)-5,10-methylenetetrahydrofolyl-(gamma-L-Glu)(n+1) + ADP + phosphate + H(+) [RHEA:51912]
Step 2 of 2: tetrahydrofolate synthase (EC 6.3.2.17); dihydrofolate synthase (EC 6.3.2.12). Genes: BSL82_17245 (A0A1L3ZYV3)
  (6S)-5,6,7,8-tetrahydrofolyl-(gamma-L-Glu)(n) + L-glutamate + ATP = (6S)-5,6,7,8-tetrahydrofolyl-(gamma-L-Glu)(n+1) + ADP + phosphate + H(+) [RHEA:10580]
  7,8-dihydropteroate + L-glutamate + ATP = 7,8-dihydrofolate + ADP + phosphate + H(+) [RHEA:23584]
  (6R)-5,10-methylenetetrahydrofolyl-(gamma-L-Glu)(n) + L-glutamate + ATP = (6R)-5,10-methylenetetrahydrofolyl-(gamma-L-Glu)(n+1) + ADP + phosphate + H(+) [RHEA:51912]
  10-formyltetrahydrofolyl-(gamma-L-Glu)(n) + L-glutamate + ATP = 10-formyltetrahydrofolyl-(gamma-L-Glu)(n+1) + ADP + phosphate + H(+) [RHEA:51904]

Sub-pathway: 5,6,7,8-tetrahydrofolate from 7,8-dihydrofolate
Step 1 of 1: dihydrofolate reductase (EC 1.5.1.3). Genes: BSL82_12555 (A0A1L3ZWM8)
  (6S)-5,6,7,8-tetrahydrofolate + NADP(+) = 7,8-dihydrofolate + NADPH + H(+) [RHEA:15009]

Not placed at a step:
Other members. Genes: BSL82_02875 (A0A1L3ZRZ6)
